Clusters of the STRING functional association network
Organism: Fusicatenibacter saccharivorans
Each line gives the genes, then the name.

spoIIID, spmA, spmB, CUN63010.1, CUN63229.1, spoVT, CUN74976.1, CUN75234.1, spo0A_1, spoIVA, CUN81778.1, ykvU, CUN97900.1, sigE, CUO02696.1, ftsH_2, hpt, tilS, spoIIE, CUO15777.1, CUO15813.1, CUO15853.1, hup, cotI, CUO18593.1, gpr, cwlA, sigK, CUO37333.1, prtP, CUO42822.1, CUO43231.1, sigF_1, CUO50845.1, CUO51357.1, CUO51600.1, spoVAD, CUO51680.1, CUO51715.1, CUO51754.1, sigF_2, spoIIAB, spoIIAA, CUO57361.1, CUO67648.1, spo0A_2, spoIVB, CUO81521.1, CUO84495.1, CUO84523.1, CUO84553.1, CUO84588.1, spoIIIAE, CUO84653.1, CUO84696.1, CUO84726.1 -> Cell differentiation, and CspA-like domain
spoIIID, spmA, spmB, CUN63010.1, CUN63229.1, spoVT, CUN74976.1, CUN75234.1, spo0A_1, spoIVA, CUN81778.1, ykvU, CUN97900.1, sigE, CUO02696.1, spoIIE, cotI, CUO18593.1, gpr, cwlA, sigK, CUO37333.1, prtP, CUO42822.1, CUO43231.1, sigF_1, CUO50845.1, CUO51357.1, CUO51600.1, spoVAD, CUO51680.1, CUO51715.1, CUO51754.1, sigF_2, spoIIAB, spoIIAA, CUO57361.1, CUO67648.1, spo0A_2, spoIVB, CUO81521.1, CUO84495.1, CUO84523.1, CUO84553.1, CUO84588.1, spoIIIAE, CUO84653.1, CUO84696.1, CUO84726.1 -> Cell differentiation, and CspA-like domain
spoIIID, CUN63010.1, CUN63229.1, spoVT, CUN74976.1, CUN75234.1, spo0A_1, spoIVA, CUN97900.1, sigE, CUO02696.1, spoIIE, CUO18593.1, gpr, sigK, CUO42822.1, sigF_1, CUO51600.1, spoVAD, CUO51680.1, CUO51715.1, CUO51754.1, sigF_2, spoIIAB, spoIIAA, spo0A_2, spoIVB, CUO81521.1, CUO84495.1, CUO84523.1, CUO84553.1, CUO84588.1, spoIIIAE, CUO84653.1, CUO84696.1, CUO84726.1 -> Cell differentiation
spoIIID, CUN63010.1, CUN63229.1, spoVT, CUN74976.1, CUN75234.1, spo0A_1, spoIVA, CUN97900.1, sigE, CUO02696.1, spoIIE, CUO18593.1, gpr, sigK, CUO42822.1, sigF_1, CUO51600.1, spoVAD, CUO51680.1, CUO51715.1, CUO51754.1, sigF_2, spoIIAB, spoIIAA, spo0A_2, spoIVB, CUO81521.1 -> Cell differentiation, and RNA polymerase sigma-B/F/G type
spoIIID, CUN63010.1, CUN63229.1, spoVT, CUN74976.1, CUN75234.1, spo0A_1, spoIVA, sigE, CUO02696.1, spoIIE, CUO18593.1, gpr, sigF_1, sigF_2, spoIIAB, spoIIAA, spo0A_2, spoIVB -> Cell differentiation, and RNA polymerase sigma-B/F/G type
spoIIID, CUN63010.1, CUN63229.1, spoVT, spo0A_1, spoIVA, sigF_1, sigF_2, spoIIAB, spoIIAA, spo0A_2, spoIVB -> Mixed, incl. Regulation of cell differentiation, and RNA polymerase sigma-B/F/G type
spoIIID, spoVT, spo0A_1, spoIVA, sigF_1 -> Mixed, incl. Spore wall, and SpoVT-AbrB domain
CUO51600.1, spoVAD, CUO51680.1, CUO51715.1, CUO51754.1 -> SpoVA, and Spore wall
CUO84495.1, CUO84523.1, CUO84553.1, CUO84588.1, spoIIIAE -> Stage III sporulation protein AC/AD family, and Sporulation
CUN81778.1, cotI, cwlA, CUO37333.1, prtP, CUO43231.1, CUO50845.1, CUO51357.1, CUO57361.1, CUO67648.1 -> Mixed, incl. CspA-like domain, and Phosphotransferase enzyme family
cotI, CUO37333.1, CUO50845.1, CUO57361.1, CUO67648.1 -> Mixed, incl. CspA-like domain, and Phosphotransferase enzyme family
ftsH_2, hpt, tilS, CUO15777.1, CUO15813.1, CUO15853.1, hup -> Mixed, incl. Endospore-forming forespore, and tRNA(Ile)-lysidine/2-thiocytidine synthase, N-terminal
era, recO, CUO63292.1, CUO63322.1, ynzC, yerB, ybeY, ybeZ, CUO63578.1, CUO63609.1, CUO63647.1, CUO63685.1, ytpA_2, yfnB, CUO63801.1 -> Mixed, incl. Ribosome biogenesis, and AAA domain
era, recO, yerB, ybeY, ybeZ, CUO63578.1, CUO63609.1 -> Mixed, incl. Ribosome biogenesis, and AAA domain
CUO63647.1, CUO63685.1, ytpA_2, yfnB, CUO63801.1 -> Mixed, incl. Alpha/beta hydrolase fold, and Haloacid dehalogenase-like hydrolase
cysA, ssuC_1, CUN80853.1, CUO01597.1, CUO48108.1, ssuB, ssuC_2, CUO89492.1, CUO89524.1, CUO89557.1, CUO97131.1 -> Mixed, incl. SsuA/THI5-like, and Resolvase, N terminal domain
cysA, ssuC_1, CUN80853.1, CUO01597.1, ssuB, ssuC_2 -> SsuA/THI5-like, and Sulfur metabolism
CUN64248.1, CUN75389.1, CUN75436.1, CUN81746.1, spoVG, CUO09362.1, codY, ytgP, Int-Tn_2, whiA, yvcJ, CUO42626.1, rex, CUO44197.1, CUO62272.1, CUO71699.1, CUO71714.1, CUO71737.1, CUO71766.1, CUO71964.1, CUO72011.1, yrrK, CUO72058.1, rnjA, CUO72102.1, CUO72126.1, CUO72158.1, yhbU_2, CUO80704.1, CUO84960.1 -> Mixed, incl. Glycerol metabolic process, and Alkaline shock protein Asp23
CUN64248.1, CUN75389.1, CUN75436.1, CUN81746.1, spoVG, CUO09362.1, codY, ytgP, Int-Tn_2, whiA, yvcJ, CUO42626.1, rex, CUO44197.1, CUO62272.1, CUO80704.1, CUO84960.1 -> Mixed, incl. Glycerol metabolic process, and Alkaline shock protein Asp23
CUN81746.1, codY, whiA, yvcJ, CUO80704.1 -> Mixed, incl. Regulation of RNA stability, and Alkaline shock protein Asp23
CUN64248.1, CUN75389.1, CUN75436.1, CUO09362.1, CUO62272.1 -> Glycerol metabolic process
misCA, CUN84218.1, CUN96350.1, secDF, secY -> Translocation
CUO71699.1, CUO71714.1, CUO71737.1, CUO71766.1, CUO71964.1, CUO72011.1, yrrK, CUO72058.1, rnjA, CUO72102.1, CUO72126.1, CUO72158.1, yhbU_2 -> Mostly uncharacterized, incl. RNA capping, and Peptidase U32
CUO72011.1, yrrK, CUO72058.1, rnjA, CUO72102.1 -> Mixed, incl. RNA capping, and Exoribonuclease activity
CUO71699.1, CUO71714.1, CUO71737.1, CUO71766.1, CUO71964.1 -> Mixed, incl. Restriction endonuclease type II-like, and Transposase IS200 like
exoA, nfo, CUO05294.1, csoR_1, CUO05384.1, CUO05416.1, CUO05456.1, CUO05544.1, CUO05583.1, kfoC_2, mutY, ung, CUO24415.1, CUO24491.1, CUO24532.1, CUO24576.1, CUO26386.1, slyD, pdg -> Mixed, incl. DNA N-glycosylase activity, and Deoxyribonuclease activity
exoA, nfo, kfoC_2, mutY, ung, CUO26386.1, pdg -> Mixed, incl. Base-excision repair, and Endonuclease/exonuclease/phosphatase
CUO05294.1, csoR_1, CUO05384.1, CUO05416.1, CUO05456.1, slyD -> Mixed, incl. Toll-like Receptor Cascades, and Uracil-DNA glycosylase-like
CUN54018.1, cysL_1, CUN54596.1, CUN54658.1, CUN54701.1, CUN54759.1, CUN54808.1, CUN54848.1, iolS, CUN55036.1, flr_1, CUN55171.1, CUN66629.1, CUN66692.1, CUN80690.1, bdhA_2, CUO51788.1, CUO51822.1, CUO51849.1, dhaT_1, yveA, CUO51977.1, CUO52041.1, CUO61420.1, CUO61467.1, CUO74426.1, CUO76531.1, adh_1, CUO82315.1, ymdB, CUO82382.1, CUO85098.1, CUO96449.1, CUO99454.1 -> Mostly uncharacterized, incl. Aldo/keto reductase family, and Flavodoxin
CUN54018.1, cysL_1, CUN54596.1, CUN54658.1, CUN54701.1, CUN54759.1, CUN54808.1, CUN54848.1, iolS, CUN55036.1, flr_1, CUN55171.1, CUN80690.1, bdhA_2, CUO51788.1, CUO51822.1, CUO51849.1, dhaT_1, yveA, CUO51977.1, CUO52041.1, CUO61420.1, CUO61467.1, CUO82382.1, CUO85098.1, CUO96449.1, CUO99454.1 -> Mixed, incl. Aldo/keto reductase family, and Flavodoxin
cysL_1, CUN54596.1, CUN54658.1, CUN54701.1, CUN54759.1, CUN54808.1, CUN54848.1, iolS, CUN55036.1, flr_1, CUN55171.1, CUN80690.1, bdhA_2, CUO82382.1, CUO85098.1 -> Mixed, incl. Aldo/keto reductase family, and Flavodoxin
cysL_1, CUN54596.1, CUN54658.1, CUN54701.1, CUN54759.1, CUN54808.1, CUN54848.1 -> Mixed, incl. Flavodoxin, and Prolyl oligopeptidase family
iolS, CUN80690.1, bdhA_2, CUO82382.1, CUO85098.1 -> 1-butanol metabolic process, and Aldo/keto reductase family
CUO51788.1, CUO51822.1, CUO51849.1, dhaT_1, yveA, CUO51977.1, CUO52041.1 -> Mixed, incl. Amino acid permease, and Cytidylate kinase-like family
CUN66629.1, CUN66692.1, adh_1, CUO82315.1, ymdB -> Mixed, incl. Macro domain-like, and Enzyme inhibitor activity
CUN37058.1, CUN37240.1, yjiA_1, mleN_1, rnz_1, CUN37427.1, CUN55906.1, yqfA, CUN82571.1, CUO11097.1, yqeY, CUO43477.1, CUO43562.1, CUO43605.1, CUO43640.1, CUO43679.1, CUO51233.1, CUO51273.1, rlmL_2, CUO51400.1, CUO84994.1 -> Mostly uncharacterized, incl. L,D-transpeptidase central domain-like superfamily, and CobW/HypB/UreG, nucleotide-binding domain
CUN37240.1, yjiA_1, mleN_1, rnz_1, CUN37427.1, CUN82571.1, CUO11097.1, CUO51233.1, CUO51273.1, rlmL_2, CUO51400.1 -> Mixed, incl. L,D-transpeptidase central domain-like superfamily, and CobW/HypB/UreG, nucleotide-binding domain
CUN37240.1, yjiA_1, CUN82571.1, CUO11097.1, CUO51400.1 -> CobW/HypB/UreG, nucleotide-binding domain, and L,D-transpeptidase central domain-like superfamily
yqeY, CUO43477.1, CUO43562.1, CUO43605.1, CUO43640.1, CUO43679.1 -> Mixed, incl. ABC transporter Uup, C-terminal, and Aspartyl/glutamyl-tRNA amidotransferase subunit B-like
sacB, CUN35590.1, CUN35741.1, arnC_2, CUN36457.1, CUO05854.1, arnB, CUO09909.1, glf, CUO26817.1, yvhJ, wcaJ_1, wbbL_1, hyaD_1, CUO27046.1, CUO27077.1, CUO27113.1, kfoC_3, CUO27186.1, CUO27221.1, tagH_1, CUO27299.1, rmlC, rmlD_1, rmlA, CUO37742.1, yfdH_1, CUO44062.1, capD, wbbL_2, CUO45151.1, rffG, lacA_2, rfbD, rfbC, CUO72286.1, CUO72391.1, ispD1_1, rfbB, CUO72495.1, kfoC_5, CUO72556.1, CUO72584.1, CUO72617.1, mshA, CUO72672.1, CUO72927.1, algA, fcl, gmd, ribF, yfdH_2 -> O-Antigen nucleotide sugar biosynthesis, and Polysaccharide biosynthetic process
